Organism: Elaeis guineensis
Source: MapMan bin assignment (PLAZA 5.0)

Genes assigned to this bin (2):
- p5.00_sc00176_p0010
- p5.00_sc00171_p0013

MapMan bin: Protein modification > glycosylation > O-linked glycosylation > serine/threonine O-linked glycosylation > O-fucosyltransferase (SPY)
Identifier: 18.1.2.2.1
Parent bin: Protein modification > glycosylation > O-linked glycosylation > serine/threonine O-linked glycosylation
